# Pentose phosphate pathway - Mycobacterium haemophilum
KEGG pathway mhad00030
Organism: Mycobacterium haemophilum (Prokaryotes > Bacteria > Actinomycetota > Mycobacterium)
Genes are placed on KEGG's reference pathway by orthology. The organism may not use every step.
Class: Metabolism > Carbohydrate metabolism

The pentose phosphate pathway is a process of glucose turnover that produces NADPH as reducing equivalents and pentoses as essential parts of nucleotides. There are two different phases in the pathway. One is irreversible oxidative phase in which glucose-6P is converted to ribulose-5P by oxidative decarboxylation, and NADPH is generated. The other is reversible non-oxidative phase in which phosphorylated sugars are interconverted to generate xylulose-5P, ribulose-5P, and ribose-5P. Phosphoribosyl pyrophosphate (PRPP) formed from ribose-5P is an activated compound used in the biosynthesis of histidine and purine/pyrimidine nucleotides. This pathway map also shows the Entner-Doudoroff pathway where 6-P-gluconate is dehydrated and then cleaved into pyruvate and glyceraldehyde-3P.

Pentose phosphate pathway (Pentose phosphate cycle) (module M00004, complete in this genome)
1) beta-D-Glucose 6-phosphate => D-Glucono-1,5-lactone 6-phosphate. beta-D-Glucose 6-phosphate + NADP+ <=> D-Glucono-1,5-lactone 6-phosphate + NADPH + H+ (R02736, EC 1.1.1.363, 1.1.1.49). Catalysed by glucose-6-phosphate 1-dehydrogenase: B586_07155, B586_13335. Alternatively: beta-D-Glucose 6-phosphate + NAD+ <=> D-Glucono-1,5-lactone 6-phosphate + NADH + H+ (R10907, EC 1.1.1.363). Catalysed by glucose-6-phosphate 1-dehydrogenase: B586_07155, B586_13335.
2) D-Glucono-1,5-lactone 6-phosphate => 6-Phospho-D-gluconate. D-Glucono-1,5-lactone 6-phosphate + H2O <=> 6-Phospho-D-gluconate (R02035, EC 3.1.1.31). Catalysed by 6-phosphogluconolactonase: B586_13345.
3) 6-Phospho-D-gluconate => D-Ribulose 5-phosphate. 6-Phospho-D-gluconate + NADP+ <=> D-Ribulose 5-phosphate + CO2 + NADPH + H+ (R01528, EC 1.1.1.44). Catalysed by 6-phosphogluconate dehydrogenase: B586_07160, B586_11755. Alternatively: 6-Phospho-D-gluconate + NAD+ <=> D-Ribulose 5-phosphate + CO2 + NADH + H+ (R10221, EC 1.1.1.343). Catalysed by 6-phosphogluconate dehydrogenase: B586_07160, B586_11755.
4) D-Ribulose 5-phosphate <=> D-Xylulose 5-phosphate (R01529, EC 5.1.3.1). Catalysed by ribulose-phosphate 3-epimerase: B586_13485.
5) From the product of step 3: D-Ribulose 5-phosphate <=> D-Ribose 5-phosphate. D-Ribose 5-phosphate <=> D-Ribulose 5-phosphate (R01056, EC 5.3.1.6). Catalysed by ribose 5-phosphate isomerase B: B586_08800.
6) D-Ribose 5-phosphate + D-Xylulose 5-phosphate <=> Sedoheptulose 7-phosphate + D-Glyceraldehyde 3-phosphate. Sedoheptulose 7-phosphate + D-Glyceraldehyde 3-phosphate <=> D-Ribose 5-phosphate + D-Xylulose 5-phosphate (R01641, EC 2.2.1.1). Catalysed by transketolase: B586_13325.
7) Sedoheptulose 7-phosphate + D-Glyceraldehyde 3-phosphate <=> D-Erythrose 4-phosphate + D-Fructose 6-phosphate (R08575, EC 2.2.1.2). Catalysed by transaldolase: B586_13330.
8) D-Erythrose 4-phosphate + D-Xylulose 5-phosphate <=> D-Fructose 6-phosphate + D-Glyceraldehyde 3-phosphate. D-Fructose 6-phosphate + D-Glyceraldehyde 3-phosphate <=> D-Erythrose 4-phosphate + D-Xylulose 5-phosphate (R01067, EC 2.2.1.1). Catalysed by transketolase: B586_13325.
9) D-Fructose 6-phosphate <=> alpha-D-Glucose 6-phosphate. alpha-D-Glucose 6-phosphate <=> D-Fructose 6-phosphate (R13199, EC 5.3.1.9). Catalysed by glucose-6-phosphate isomerase: B586_06245.
10) alpha-D-Glucose 6-phosphate <=> beta-D-Glucose 6-phosphate (R02739, EC 5.3.1.9). Catalysed by glucose-6-phosphate isomerase: B586_06245.

Formaldehyde assimilation, ribulose monophosphate pathway (module M00345, partly present)
1) D-Ribulose 5-phosphate + Formaldehyde <=> D-arabino-Hex-3-ulose 6-phosphate. Reaction R05338. No gene is listed for this step.
2) D-arabino-Hex-3-ulose 6-phosphate <=> D-Fructose 6-phosphate. Reaction R05339. No gene is listed for this step.
3) D-Fructose 6-phosphate => D-Fructose 1,6-bisphosphate. ATP + D-Fructose 6-phosphate <=> ADP + D-Fructose 1,6-bisphosphate (R00756, EC 2.7.1.11). Catalysed by 6-phosphofructokinase 2: B586_16680; ATP-dependent phosphofructokinase / diphosphate-dependent phosphofructokinase: B586_15730.
4) D-Fructose 1,6-bisphosphate <=> D-Glyceraldehyde 3-phosphate. D-Fructose 1,6-bisphosphate <=> Glycerone phosphate + D-Glyceraldehyde 3-phosphate (R01068, EC 4.1.2.13). Catalysed by fructose-bisphosphate aldolase, class II: B586_00440.

Further reactions
  D-Ribose 5-phosphate <=> 5-Phospho-alpha-D-ribose 1-diphosphate. ATP + D-Ribose 5-phosphate <=> AMP + 5-Phospho-alpha-D-ribose 1-diphosphate (R01049, EC 2.7.6.1). Catalysed by ribose-phosphate pyrophosphokinase: B586_06710.
  D-Xylulose 5-phosphate => D-Glyceraldehyde 3-phosphate. D-Xylulose 5-phosphate + Orthophosphate <=> Acetyl phosphate + D-Glyceraldehyde 3-phosphate + H2O (R01621, EC 4.1.2.9). Catalysed by xylulose-5-phosphate/fructose-6-phosphate phosphoketolase: B586_11665.
  D-Fructose 6-phosphate <=> D-Fructose 1,6-bisphosphate. Diphosphate + D-Fructose 6-phosphate <=> Orthophosphate + D-Fructose 1,6-bisphosphate (R00764, EC 2.7.1.90). Catalysed by ATP-dependent phosphofructokinase / diphosphate-dependent phosphofructokinase: B586_15730.
  D-Fructose 1,6-bisphosphate => D-Fructose 6-phosphate. D-Fructose 1,6-bisphosphate + H2O <=> D-Fructose 6-phosphate + Orthophosphate (R00762, EC 3.1.3.11). Catalysed by fructose-1,6-bisphosphatase II: B586_07075; fructose-bisphosphatase: B586_17165.
  alpha-D-Glucose 6-phosphate <=> beta-D-Fructose 6-phosphate (R02740, EC 5.3.1.9). Catalysed by glucose-6-phosphate isomerase: B586_06245.
  D-Gluconic acid => 6-Phospho-D-gluconate. ATP + D-Gluconic acid <=> ADP + 6-Phospho-D-gluconate (R01737, EC 2.7.1.12). Catalysed by gluconokinase: B586_10925.
  D-Ribose <=> D-Ribose 5-phosphate. ATP + D-Ribose <=> ADP + D-Ribose 5-phosphate (R01051, EC 2.7.1.15). Catalysed by ribokinase: B586_08940.
  alpha-D-Ribose 1-phosphate <=> D-Ribose 5-phosphate (R01057, EC 5.4.2.2). Catalysed by phosphoglucomutase: B586_16135.
  2-Deoxy-D-ribose 5-phosphate <=> D-Glyceraldehyde 3-phosphate. 2-Deoxy-D-ribose 5-phosphate <=> D-Glyceraldehyde 3-phosphate + Acetaldehyde (R01066, EC 4.1.2.4). Catalysed by deoxyribose-phosphate aldolase: B586_19630.
  Deoxyribose <=> 2-Deoxy-D-ribose 5-phosphate. 2-Deoxy-D-ribose 5-phosphate + ADP <=> Deoxyribose + ATP (R02750, EC 2.7.1.15). Catalysed by ribokinase: B586_08940.

Compounds on the reference map, across all species
Pyruvate; D-Glucose; D-Fructose 6-phosphate; D-Ribose 5-phosphate; D-Glyceraldehyde 3-phosphate; 5-Phospho-alpha-D-ribose 1-diphosphate; D-Ribose; 3-Phospho-D-glycerate; D-Glucono-1,5-lactone; D-Ribulose 5-phosphate; 2-Dehydro-3-deoxy-D-gluconate; beta-D-Glucose; D-Xylulose 5-phosphate; D-Gluconic acid; D-Glycerate; D-Erythrose 4-phosphate; 6-Phospho-D-gluconate; D-Fructose 1,6-bisphosphate; D-Glyceraldehyde; alpha-D-Ribose 1-phosphate; 2-Phospho-D-glycerate; alpha-D-Glucose 6-phosphate; 2-Deoxy-D-ribose 1-phosphate; 2-Deoxy-D-ribose 5-phosphate; D-Ribose 1,5-bisphosphate; beta-D-Glucose 6-phosphate; D-Ribulose 1,5-bisphosphate; 6-Phospho-2-dehydro-D-gluconate; D-Glucono-1,5-lactone 6-phosphate; Deoxyribose; Sedoheptulose; 2-Amino-2-deoxy-D-gluconate; 2-Dehydro-3-deoxy-6-phospho-D-gluconate; Sedoheptulose 7-phosphate; D-arabino-Hex-3-ulose 6-phosphate; 2-Keto-D-gluconic acid; D-Glucosaminate-6-phosphate

Modules complete in this genome
  Pentose phosphate pathway (Pentose phosphate cycle) (M00004)
  PRPP biosynthesis, ribose-5P => PRPP (M00005)
  Pentose phosphate pathway, oxidative phase, glucose-6P => ribulose-5P (M00006)
  Pentose phosphate pathway, non-oxidative phase, fructose-6P => ribose-5P (M00007)

Related pathways
  Glycolysis / Gluconeogenesis; Pentose and glucuronate interconversions; Galactose metabolism; Purine metabolism; Pyrimidine metabolism; Histidine metabolism; Glyoxylate and dicarboxylate metabolism; Vitamin B6 metabolism
